Organism: Hufsiella arboris. Proteins placed by automatic annotation (unreviewed entries).

Member: tRNA-guanosine(34) preQ1 transglycosylase (EC 2.4.2.29). Genes: tgt (GS399_16235, A0A7K1YD73)
  7-aminomethyl-7-carbaguanine + guanosine(34) in tRNA = 7-aminomethyl-7-carbaguanosine(34) in tRNA + guanine [RHEA:24104]
Member: S-adenosylmethionine:tRNA ribosyltransferase-isomerase (EC 2.4.99.17). Genes: queA (GS399_14605, A0A7K1YC95)
  7-aminomethyl-7-carbaguanosine(34) in tRNA + S-adenosyl-L-methionine = epoxyqueuosine(34) in tRNA + adenine + L-methionine + 2 H(+) [RHEA:32155]
Member: epoxyqueuosine reductase (EC 1.17.99.6). Genes: queG (GS399_13980, A0A7K1YBX3)
  epoxyqueuosine(34) in tRNA + AH2 = queuosine(34) in tRNA + A + H2O [RHEA:32159]

Pathway: tRNA-queuosine biosynthesis (trna modification) in Hufsiella arboris.
